A KEGG organism pathway
Organism: Sulfurovum mangrovi (Prokaryotes > Bacteria > Campylobacterota > Sulfurovum)
Genes are placed on KEGG's reference pathway by orthology. The organism may not use every step.

Reaction sequence 1:
1) Oxaloacetate => Phosphoenolpyruvate. ATP + Oxaloacetate <=> ADP + Phosphoenolpyruvate + CO2 (R00341, EC 4.1.1.49). Catalysed by phosphoenolpyruvate carboxykinase (ATP): pckA (LN246_07475).
2) Phosphoenolpyruvate <=> 2-Phospho-D-glycerate. 2-Phospho-D-glycerate <=> Phosphoenolpyruvate + H2O (R00658, EC 4.2.1.11). Catalysed by enolase 1/2/3: eno (LN246_00515).
3) 2-Phospho-D-glycerate <=> 3-Phospho-D-glycerate (R01518, EC 5.4.2.12). Catalysed by 2,3-bisphosphoglycerate-independent phosphoglycerate mutase: gpmI (LN246_11865).
4) 3-Phospho-D-glycerate <=> 3-Phospho-D-glyceroyl phosphate. ATP + 3-Phospho-D-glycerate <=> ADP + 3-Phospho-D-glyceroyl phosphate (R01512, EC 2.7.2.3). Catalysed by phosphoglycerate kinase: LN246_11920.
5) 3-Phospho-D-glyceroyl phosphate <=> D-Glyceraldehyde 3-phosphate. D-Glyceraldehyde 3-phosphate + Orthophosphate + NAD+ <=> 3-Phospho-D-glyceroyl phosphate + NADH + H+ (R01061, EC 1.2.1.12). Catalysed by glyceraldehyde 3-phosphate dehydrogenase (phosphorylating): gap (LN246_11915).
6) D-Glyceraldehyde 3-phosphate <=> Glycerone phosphate (R01015, EC 5.3.1.1). Catalysed by triosephosphate isomerase (TIM): LN246_11925.
7) Glycerone phosphate + D-Glyceraldehyde 3-phosphate <=> D-Fructose 1,6-bisphosphate. D-Fructose 1,6-bisphosphate <=> Glycerone phosphate + D-Glyceraldehyde 3-phosphate (R01068, EC 4.1.2.13). Catalysed by fructose-bisphosphate aldolase, class I: LN246_04835; fructose-bisphosphate aldolase, class II: fbaA (LN246_10195).
8) D-Fructose 1,6-bisphosphate => D-Fructose 6-phosphate. D-Fructose 1,6-bisphosphate + H2O <=> D-Fructose 6-phosphate + Orthophosphate (R00762, EC 3.1.3.11). Catalysed by fructose-1,6-bisphosphatase I: LN246_05155.

Further reactions:
* alpha-D-Glucose 6-phosphate <=> D-Fructose 6-phosphate (R13199, EC 5.3.1.9). Catalysed by glucose-6-phosphate isomerase: LN246_10865.
* Pyruvate <=> Acetyl-CoA. 2 Reduced ferredoxin + Acetyl-CoA + CO2 + 2 H+ <=> 2 Oxidized ferredoxin + Pyruvate + CoA (R01196, EC 1.2.7.1, 1.2.7.11). Catalysed by pyruvate ferredoxin oxidoreductase alpha subunit: LN246_01180, LN246_13705; pyruvate ferredoxin oxidoreductase beta subunit: LN246_01185; pyruvate ferredoxin oxidoreductase delta subunit: LN246_01175, LN246_13700; pyruvate ferredoxin oxidoreductase gamma subunit: LN246_01170, LN246_13695; 2-oxoglutarate/2-oxoacid ferredoxin oxidoreductase subunit alpha: LN246_02905, LN246_09110, LN246_13545; 2-oxoglutarate/2-oxoacid ferredoxin oxidoreductase subunit beta: LN246_02910, LN246_09115; pyruvate-ferredoxin/flavodoxin oxidoreductase: nifJ (LN246_04555).
* alpha-D-Glucose 6-phosphate <=> beta-D-Glucose 6-phosphate (R02739, EC 5.3.1.9). Catalysed by glucose-6-phosphate isomerase: LN246_10865.
* alpha-D-Glucose 6-phosphate <=> beta-D-Fructose 6-phosphate (R02740, EC 5.3.1.9). Catalysed by glucose-6-phosphate isomerase: LN246_10865.
* Pyruvate <=> Phosphoenolpyruvate. ATP + Pyruvate + H2O <=> AMP + Phosphoenolpyruvate + Orthophosphate (R00199, EC 2.7.9.2). Catalysed by pyruvate, water dikinase: ppsA (LN246_05940).
* Acetate => Acetyl-CoA. ATP + Acetate + CoA <=> AMP + Diphosphate + Acetyl-CoA (R00235, EC 6.2.1.1). Catalysed by acetyl-CoA synthetase: acs (LN246_06800), acs (LN246_07700).
* Ethanol <=> Acetaldehyde. Ethanol + NADP+ <=> Acetaldehyde + NADPH + H+ (R00746, EC 1.1.1.2). Catalysed by alcohol dehydrogenase (NADP+): LN246_06415.
* Ethanol <=> Acetaldehyde. Ethanol + NAD+ <=> Acetaldehyde + NADH + H+ (R00754, EC 1.1.1.1). Catalysed by alcohol dehydrogenase: LN246_00970.
* D-Glucose 1-phosphate <=> alpha-D-Glucose 6-phosphate (R00959, EC 5.4.2.2). Catalysed by phosphoglucomutase: pgm (LN246_08820); phosphomannomutase / phosphoglucomutase: LN246_10860.
* D-Glucose => alpha-D-Glucose 6-phosphate. Protein N(pi)-phospho-L-histidine + D-Glucose <=> Protein histidine + alpha-D-Glucose 6-phosphate (R02738, EC 2.7.1.199). Catalysed by sugar PTS system EIIA component: LN246_12150.
* Salicin => Salicin 6-phosphate. Protein N(pi)-phospho-L-histidine + Salicin <=> Protein histidine + Salicin 6-phosphate (R04394, EC 2.7.1.-). Catalysed by sugar PTS system EIIA component: LN246_12150.
* Arbutin => Arbutin 6-phosphate. Protein N(pi)-phospho-L-histidine + Arbutin <=> Protein histidine + Arbutin 6-phosphate (R05132, EC 2.7.1.-). Catalysed by sugar PTS system EIIA component: LN246_12150.

Compounds on the reference map, across all species:
Pyruvate; Acetyl-CoA; D-Glucose; Acetate; Oxaloacetate; Thiamin diphosphate; Phosphoenolpyruvate; Acetaldehyde; D-Fructose 6-phosphate; D-Glucose 1-phosphate; Glycerone phosphate; D-Glyceraldehyde 3-phosphate; (S)-Lactate; 3-Phospho-D-glycerate; beta-D-Glucose; 3-Phospho-D-glyceroyl phosphate; alpha-D-Glucose; D-Fructose 1,6-bisphosphate; Ethanol; 2-Phospho-D-glycerate; alpha-D-Glucose 6-phosphate; 2,3-Bisphospho-D-glycerate; beta-D-Glucose 6-phosphate; Salicin; 2-(alpha-Hydroxyethyl)thiamine diphosphate; Arbutin; Arbutin 6-phosphate; Salicin 6-phosphate; Enzyme N6-(lipoyl)lysine; Enzyme N6-(dihydrolipoyl)lysine; [Dihydrolipoyllysine-residue acetyltransferase] S-acetyldihydrolipoyllysine

Name of this pathway: Glycolysis / Gluconeogenesis - Sulfurovum mangrovi
KEGG pathway smab00010
Class: Metabolism > Carbohydrate metabolism

Glycolysis is the process of converting glucose into pyruvate and generating small amounts of ATP (energy) and NADH (reducing power). It is a central pathway that produces important precursor metabolites: six-carbon compounds of glucose-6P and fructose-6P and three-carbon compounds of glycerone-P, glyceraldehyde-3P, glycerate-3P, phosphoenolpyruvate, and pyruvate. Acetyl-CoA, another important precursor metabolite, is produced by oxidative decarboxylation of pyruvate. When the enzyme genes of this pathway are examined in completely sequenced genomes, the reaction steps of three-carbon compounds from glycerone-P to pyruvate form a conserved core module, which is found in almost all organisms and which sometimes contains operon structures in bacterial genomes. Gluconeogenesis is a synthesis pathway of glucose from noncarbohydrate precursors. It is essentially a reversal of glycolysis with minor variations of alternative paths.

Modules complete in this genome:
* Gluconeogenesis, oxaloacetate => fructose-6P (M00003)
* Pyruvate oxidation, pyruvate => acetyl-CoA (M00307)

Related pathways:
* Citrate cycle (TCA cycle); Pentose phosphate pathway; Starch and sucrose metabolism; Pyruvate metabolism; Propanoate metabolism; Carbon fixation by Calvin cycle
